Organism: Segatella hominis. Proteins placed by automatic annotation (unreviewed entries).

Sub-pathway: D-alanine from L-alanine
Step 1 of 1: alanine racemase (EC 5.1.1.1). Genes: EXN75_05925 (A0A4Y8VPX5)
  L-alanine = D-alanine [RHEA:20249]

Pathway: D-alanine biosynthesis (amino-acid biosynthesis) in Segatella hominis.
